Pathway: DNA replication - Aeoliella mucimassa
KEGG pathway amuc03030
Organism: Aeoliella mucimassa (Prokaryotes > Bacteria > Planctomycetota > Aeoliella)
Derived from the reference map by orthology, which does not show that the pathway is active here.
Only part of this genome's gene assignments is listed here.
Class: Genetic Information Processing > Replication and repair

[Genes]
  ligA (Pan181_42000): DNA ligase (NAD+) [K01972; EC 6.5.1.2]
  dnaC (Pan181_39860): replicative DNA helicase [K02314; EC 5.6.2.3]
  dnaG (Pan181_32850): DNA primase [K02316; EC 2.7.7.101]
  polA (Pan181_26140): DNA polymerase I [K02335; EC 2.7.7.7]
  dnaE (Pan181_42950): DNA polymerase III subunit alpha [K02337; EC 2.7.7.7]
  dnaN (Pan181_00020): DNA polymerase III subunit beta [K02338; EC 2.7.7.7]
  Pan181_24660: DNA polymerase III subunit delta [K02340; EC 2.7.7.7]
  dnaX_1 (Pan181_38980): DNA polymerase III subunit delta' [K02341; EC 2.7.7.7]
  dnaX_2 (Pan181_43480): DNA polymerase III subunit gamma/tau [K02343; EC 2.7.7.7]
  ssb (Pan181_39880): single-strand DNA-binding protein [K03111]
  rnhA_1 (Pan181_06070): ribonuclease HI [K03469; EC 3.1.26.4]
  rnhA_2 (Pan181_41870): ribonuclease HI [K03469; EC 3.1.26.4]
